L-phenylalanine biosynthesis in Actinoplanes italicus

Class: Amino-acid biosynthesis. Proteins placed by automatic annotation (unreviewed entries).

Sub-pathway: phenylpyruvate from prephenate
Step 1 of 1: prephenate dehydratase (EC 4.2.1.51). Genes: pheA (CLV67_108341, A0A2T0KBJ4)
  prephenate + H(+) = 3-phenylpyruvate + CO2 + H2O [RHEA:21648]
